Acetyl-CoA biosynthesis in Paenibacillus antarcticus

Class: Metabolic intermediate biosynthesis. Proteins placed by automatic annotation (unreviewed entries).

Sub-pathway: acetyl-CoA from acetate
Step 1 of 2: acetate kinase (EC 2.7.2.1). Genes: ackA (PBAT_09405, A0A168PL18)
  acetate + ATP = acetyl phosphate + ADP [RHEA:11352]
